# Fat digestion and absorption - Chlorocebus sabaeus (green monkey)
KEGG pathway csab04975
Organism: Chlorocebus sabaeus (green monkey) (Eukaryotes > Animals > Mammals > Primates)
Projected from a reference pathway through KEGG orthologs, so not all of it need apply to this organism.
Class: Organismal Systems > Digestive system

Fat is an important energy source from food. More than 95% of dietary fat is long-chain triacylglycerols (TAG), the remaining being phospholipids (4.5%) and sterols. In the small intestine lumen, dietary TAG is hydrolyzed to fatty acids (FA) and monoacylglycerols (MAG) by pancreatic lipase. These products are then emulsified with the help of phospholipids (PL) and bile acids (BA) present in bile to form micelles. Free FAs and MAGs are taken up by the enterocyte where they are rapidly resynthesized in endoplasmic reticulum (ER) to form TAG. PLs from the diet as well as bile - mainly LPA - too are absorbed by the enterocyte and are acylated to form phosphatidic acid (PA), which is also converted into TAG. Absorbed cholesterol (CL) is acylated to cholesterol esters (CE). Within the ER, TAG joins CE and apolipoprotein B (ApoB) to form chylomicrons that enter circulation through the lymph.

## Interactions and regulation (reference wiring, genes placed by orthology)
* Key: -> activation, -| inhibition, => induced expression, =| repressed expression, --- binding, -+- dissociation, ..> indirect effect, -/- lost interaction, ... state change.
* FABP2 --- Fatty acid
* FABP1 --- Fatty acid

## Genes
* PLA2G12B (103216014): phospholipase A2 group XIIB [K01047; EC 3.1.1.4]
* LIPF (103216216): lipase F, gastric type [K14452; EC 3.1.1.3]
* PNLIP (103216566): pancreatic lipase [K14073; EC 3.1.1.3]
* PNLIPRP1 (103216567): pancreatic lipase related protein 1 [K14074; EC 3.1.1.3]
* PNLIPRP2 (103216568): pancreatic lipase related protein 2 [K14075; EC 3.1.1.3]
* ABCA1 (103219077): ATP binding cassette subfamily [K05641]
* ABCG5 (103220380): ATP binding cassette subfamily G member 5 [K05683]
* ABCG8 (103220381): ATP binding cassette subfamily G member 8 [K05684]
* APOB (103220705): apolipoprotein B [K14462]
* PLPP1 (103221500): phospholipid phosphatase 1 [K01080; EC 3.1.3.4, 3.1.3.113, 3.1.3.114, 3.1.3.115]
* CLPS (103221602): colipase [K14460]
* AGPAT1 (103221714): 1-acylglycerol-3-phosphate O-acyltransferase 1 [K13509; EC 2.3.1.51]
* PLA2G3 (103223182): phospholipase A2 group III [K01047; EC 3.1.1.4]
* PLPP3 (103224742): phospholipid phosphatase 3 [K01080; EC 3.1.3.4, 3.1.3.113, 3.1.3.114, 3.1.3.115]
* PLA2G2C (103225460): phospholipase A2 group IIC [K01047; EC 3.1.1.4]
* PLA2G2F (103225462): phospholipase A2 group IIF [K01047; EC 3.1.1.4]
* PLA2G2D (103225463): phospholipase A2 group IID [K01047; EC 3.1.1.4]
* PLA2G5 (103225465): phospholipase A2 group V [K01047; EC 3.1.1.4]
* PLA2G2A (103225466): phospholipase A2 group IIA [K01047; EC 3.1.1.4]
* PLA2G2E (103225968): phospholipase A2 group IIE [K01047; EC 3.1.1.4]
* CD36 (103226648): CD36 molecule [K06259]
* NPC1L1 (103227363): NPC1 like intracellular cholesterol transporter 1 [K14461]
* 103228738: group 10 secretory phospholipase A2 [K01047; EC 3.1.1.4]
* GOT2 (103233093): glutamic-oxaloacetic transaminase 2 [K14455; EC 2.6.1.1]
* PLPP2 (103233553): phospholipid phosphatase 2 [K01080; EC 3.1.3.4, 3.1.3.113, 3.1.3.114, 3.1.3.115]
* SLC27A1 (103234389): solute carrier family 27 member 1 [K08745; EC 6.2.1.-]
* MTTP (103236027): microsomal triglyceride transfer protein [K14463]
* PLA2G12A (103236105): phospholipase A2 group XIIA [K01047; EC 3.1.1.4]
* FABP2 (103236178): fatty acid binding protein 2 [K08751]
* DGAT1 (103237618): diacylglycerol O-acyltransferase 1 [K11155; EC 2.3.1.20, 2.3.1.75, 2.3.1.76]
* PLA2G1B (103239247): phospholipase A2 group IB [K01047; EC 3.1.1.4]
* SCARB1 (103239351): scavenger receptor class B member 1 [K13885]
* AGPAT2 (103239619): 1-acylglycerol-3-phosphate O-acyltransferase 2 [K13509; EC 2.3.1.51]
* CEL (103239707): carboxyl ester lipase [K12298; EC 3.1.1.3, 3.1.1.13]
* SLC27A4 (103239935): solute carrier family 27 member 4 [K08745; EC 6.2.1.-]
* ACAT2 (103240824): acetyl-CoA acetyltransferase 2 [K00626; EC 2.3.1.9]
* FABP1 (103241355): fatty acid binding protein 1 [K08750]
* MOGAT3 (103246692): monoacylglycerol O-acyltransferase 3 [K14456; EC 2.3.1.20, 2.3.1.22]
* MOGAT2 (103248064): monoacylglycerol O-acyltransferase 2 [K14457; EC 2.3.1.22]
* DGAT2 (103248066): diacylglycerol O-acyltransferase 2 [K11160; EC 2.3.1.20, 2.3.1.75]
* ACAT1 (103248398): acetyl-CoA acetyltransferase 1 [K00626; EC 2.3.1.9]
* APOA4 (103248545): apolipoprotein A4 [K08760]
* APOA1 (103248547): apolipoprotein A1 [K08757]

## Compounds on the reference map, across all species
CoA; Acyl-CoA; Fatty acid; Diacylglycerol; Cholesterol; Phosphatidate; Triacylglycerol; 1-Acyl-sn-glycerol 3-phosphate; Phospholipid; Bile salt; 1-Acylglycerol; 2-Acylglycerol; Cholesterol ester

## Related pathways
* Glycerolipid metabolism; Tight junction; Pancreatic secretion; Bile secretion
